3-deoxy-D-manno-octulosonate biosynthesis in Ferrovum myxofaciens

Class: Carbohydrate biosynthesis. Proteins placed by automatic annotation (unreviewed entries).

Sub-pathway: 3-deoxy-D-manno-octulosonate from D-ribulose 5-phosphate
Step 2 of 3: 3-deoxy-8-phosphooctulonate synthase (EC 2.5.1.55). Genes: kdsA (FEMY_08720, A0A149VZ19)
  D-arabinose 5-phosphate + phosphoenolpyruvate + H2O = 3-deoxy-alpha-D-manno-2-octulosonate-8-phosphate + phosphate [RHEA:14053]
